Organism: Brachypodium distachyon
Source: MapMan bin assignment (PLAZA 5.0)

Regulator (1):
- LOC100834963 (protein GRAVITROPIC IN THE LIGHT 1)

MapMan bin: External stimuli response > light > red/far red light > phytochrome-mediated agravitropism
Identifier: 26.1.1.8
Parent bin: External stimuli response > light > red/far red light
Child terms with annotated genes: External stimuli response > light > red/far red light > phytochrome-mediated agravitropism > regulator (GIL1) (1)
